L-valine biosynthesis in Pseudolactococcus insecticola

Class: Amino-acid biosynthesis. Proteins placed by automatic annotation (unreviewed entries).

Sub-pathway: L-valine from pyruvate
Step 1 of 4: acetolactate synthase (EC 2.2.1.6). Genes: ilvH (Hs20B_15700, A0A6A0B7C9), alsS (Hs20B_15690, A0A6A0B9N8)
  2 pyruvate + H(+) = (2S)-2-acetolactate + CO2 [RHEA:25249]
Step 2 of 4: ketol-acid reductoisomerase (NADP(+)) (EC 1.1.1.86); ketol-acid reductoisomerase [NAD(P)(+)] (EC 1.1.1.383). Genes: ilvC (Hs20B_15710, A0A6A0B974)
  (2R)-2,3-dihydroxy-3-methylbutanoate + NADP(+) = (2S)-2-acetolactate + NADPH + H(+) [RHEA:22068]
  (2R,3R)-2,3-dihydroxy-3-methylpentanoate + NADP(+) = (S)-2-ethyl-2-hydroxy-3-oxobutanoate + NADPH + H(+) [RHEA:13493]
Step 3 of 4: dihydroxy-acid dehydratase (EC 4.2.1.9). Genes: ilvD (Hs20B_15670, A0A6A0B6W5)
  (2R,3R)-2,3-dihydroxy-3-methylpentanoate = (S)-3-methyl-2-oxopentanoate + H2O [RHEA:27694]
  (2R)-2,3-dihydroxy-3-methylbutanoate = 3-methyl-2-oxobutanoate + H2O [RHEA:24809]
Step 4 of 4: branched-chain-amino-acid transaminase (EC 2.6.1.42). Genes: ilvE (Hs20B_04170, A0A6A0B3U9)
  L-valine + 2-oxoglutarate = 3-methyl-2-oxobutanoate + L-glutamate [RHEA:24813]
  L-leucine + 2-oxoglutarate = 4-methyl-2-oxopentanoate + L-glutamate [RHEA:18321]
  L-isoleucine + 2-oxoglutarate = (S)-3-methyl-2-oxopentanoate + L-glutamate [RHEA:24801]
